A KEGG organism pathway
Organism: Hyaena hyaena (striped hyena) (Eukaryotes > Animals > Mammals > Carnivora)
Derived from the reference map by orthology, which does not show that the pathway is active here.

Reaction sequence 1 (genes listed for only part of it):
1. UDP-glucose <=> UDP-glucuronate. UDP-glucose + H2O + 2 NAD+ <=> UDP-glucuronate + 2 NADH + 2 H+ (R00286, EC 1.1.1.22). Catalysed by UDPglucose 6-dehydrogenase: UGDH (120228510).
2. UDP-glucuronate <=> beta-D-Glucuronoside. UDP-glucuronate + ROH <=> UDP + beta-D-Glucuronoside (R01383, EC 2.4.1.17). Catalysed by glucuronosyltransferase: 120222184, 120233357, 120233379, 120244970.
3. beta-D-Glucuronoside => D-Glucuronate. H2O + beta-D-Glucuronoside <=> D-Glucuronate + Alcohol (R01478, EC 3.2.1.31). Catalysed by beta-glucuronidase: GUSB (120235683); klotho: KL (120236810).
4. D-Glucuronate <=> L-Gulonate. L-Gulonate + NADP+ <=> D-Glucuronate + NADPH + H+ (R01481, EC 1.1.1.2). Catalysed by alcohol dehydrogenase (NADP+): AKR1A1 (120247095).
5. L-Gulonate <=> 3-Dehydro-L-gulonate. L-Gulonate + NAD+ <=> 3-Dehydro-L-gulonate + NADH + H+ (R02640, EC 1.1.1.45). Catalysed by L-gulonate 3-dehydrogenase: CRYL1 (120226076).
6. 3-Dehydro-L-gulonate <=> L-Xylulose. Reaction R01905. No gene is listed for this step.
7. L-Xylulose <=> Xylitol. Xylitol + NADP+ <=> L-Xylulose + NADPH + H+ (R01904, EC 1.1.1.10). Catalysed by L-xylulose reductase: DCXR (120228257).
8. Xylitol <=> D-Xylulose. Xylitol + NAD+ <=> D-Xylulose + NADH + H+ (R01896, EC 1.1.1.14). Catalysed by L-iditol 2-dehydrogenase: SORD (120243840).
9. D-Xylulose <=> D-Xylulose 5-phosphate. ATP + D-Xylulose <=> ADP + D-Xylulose 5-phosphate (R01639, EC 2.7.1.17). Catalysed by xylulokinase: XYLB (120235091).

Further reactions:
D-Glucose 1-phosphate => UDP-glucose. UTP + D-Glucose 1-phosphate <=> Diphosphate + UDP-glucose (R00289, EC 2.7.7.9). Catalysed by UTP--glucose-1-phosphate uridylyltransferase: UGP2 (120239067).
Xylitol <=> D-Xylose. Xylitol + NADP+ <=> D-Xylose + NADPH + H+ (R01431, EC 1.1.1.21). Catalysed by aldehyde reductase: AKR1B1 (120238890).
D-Xylose => D-Xylonolactone. D-Xylose + NADP+ <=> D-Xylonolactone + NADPH + H+ (R01430, EC 1.1.1.179). Catalysed by dihydrodiol dehydrogenase / D-xylose 1-dehydrogenase (NADP): DHDH (120240202).
D-Ribulose 5-phosphate <=> D-Xylulose 5-phosphate (R01529, EC 5.1.3.1). Catalysed by ribulose-phosphate 3-epimerase: RPE (120243749).
D-Ribulose <=> D-Ribulose 5-phosphate. ATP + D-Ribulose <=> ADP + D-Ribulose 5-phosphate (R01526, EC 2.7.1.47). Catalysed by D-ribulokinase: FGGY (120236159).
L-Arabitol <=> L-Arabinose. L-Arabitol + NAD+ <=> L-Arabinose + NADH + H+ (R01758, EC 1.1.1.21). Catalysed by aldehyde reductase: AKR1B1.
L-Arabitol <=> L-Arabinose. L-Arabitol + NADP+ <=> L-Arabinose + NADPH + H+ (R01759, EC 1.1.1.21). Catalysed by aldehyde reductase: AKR1B1.
D-Ribitol 5-phosphate <=> CDP-ribitol. CTP + D-Ribitol 5-phosphate <=> Diphosphate + CDP-ribitol (R02921, EC 2.7.7.40). Catalysed by D-ribitol-5-phosphate cytidylyltransferase: 120221991.

The pathway described above: Pentose and glucuronate interconversions - Hyaena hyaena (striped hyena)
KEGG pathway hhv00040
Class: Metabolism > Carbohydrate metabolism

Modules complete in this genome:
Glucuronate pathway (uronate pathway) (M00014)
